Lysosome - Macrobrachium nipponense (oriental river prawn)
KEGG pathway mnz04142
Organism: Macrobrachium nipponense (oriental river prawn) (Eukaryotes > Animals > other Arthropods > Crustaceans)
The steps and any description are KEGG's general ones. This genome's genes are matched to them by orthology.
Class: Cellular Processes > Transport and catabolism

Lysosomes are membrane-delimited organelles in animal cells serving as the cell's main digestive compartment to which all sorts of macromolecules are delivered for degradation. They contain more than 40 hydrolases in an acidic environment (pH of about 5). After synthesis in the ER, lysosomal enzymes are decorated with mannose-6-phosphate residues, which are recognized by mannose-6-phosphate receptors in the trans-Golgi network. They are packaged into clathrin-coated vesicles and are transported to late endosomes. Substances for digestion are acquired by the lysosomes via a series of processes including endocytosis, phagocytosis, and autophagy.

Genes:
135196928: V-type proton ATPase 116 kDa subunit a 1-like isoform X1 [K02154]
135212495: V-type proton ATPase 116 kDa subunit a 1-like isoform X1 [K02154]
VhaAC39-1 (135213605): V-type proton ATPase subunit d 1-like [K02146]
VhaSFD (135206160): V-type proton ATPase subunit H-like isoform X1 [K02144]
135214838: V-type proton ATPase subunit S1-like [K03662]
135215639: V-type proton ATPase 16 kDa proteolipid subunit c-like [K02155]
135217979: V-type proton ATPase 16 kDa proteolipid subunit c [K02155]
135210144: V-type proton ATPase 21 kDa proteolipid subunit c''-like [K03661]
Rbcn-3A (135195346): dmX-like protein 2 isoform X1 [K24155]
Rbcn-3B (135208575): WD repeat-containing protein 7-like isoform X1 [K24738]
135212566: lysosomal protective protein-like [K13289; EC 3.4.16.5]
135212570: lysosomal protective protein-like isoform X1 [K13289; EC 3.4.16.5]
135207547: cathepsin B-like isoform X1 [K01363; EC 3.4.22.1]
135207559: cathepsin B-like [K01363; EC 3.4.22.1]
135207560: cathepsin B-like [K01363; EC 3.4.22.1]
135220874: dipeptidyl peptidase 1-like [K01275; EC 3.4.14.1]
135221025: dipeptidyl peptidase 1-like isoform X1 [K01275; EC 3.4.14.1]
135226537: LOW QUALITY PROTEIN: dipeptidyl peptidase 1-like [K01275; EC 3.4.14.1]
135201590: lysosomal aspartic protease-like [K01379; EC 3.4.23.5]
135222364: lysosomal aspartic protease-like [K01379; EC 3.4.23.5]
135223881: lysosomal aspartic protease-like [K01379; EC 3.4.23.5]
135214739: putative cysteine proteinase CG12163 isoform X1 [K01373; EC 3.4.22.41]
135198832: crustapain-like [K01365; EC 3.4.22.15]
135201189: crustapain-like [K01365; EC 3.4.22.15]
135201739: crustapain-like isoform X1 [K01365; EC 3.4.22.15]
135201741: crustapain-like [K01365; EC 3.4.22.15]
135220875: procathepsin L-like isoform X1 [K01365; EC 3.4.22.15]
135222837: procathepsin L-like [K01365; EC 3.4.22.15]
135222839: procathepsin L-like [K01365; EC 3.4.22.15]
135222848: crustapain-like [K01365; EC 3.4.22.15]
135226787: digestive cysteine proteinase 2-like [K01365; EC 3.4.22.15]
135227012: digestive cysteine proteinase 2-like [K01365; EC 3.4.22.15]
135227013: digestive cysteine proteinase 2-like [K01365; EC 3.4.22.15]
135227014: digestive cysteine proteinase 2-like [K01365; EC 3.4.22.15]
135227015: digestive cysteine proteinase 2-like [K01365; EC 3.4.22.15]
135227016: digestive cysteine proteinase 2-like [K01365; EC 3.4.22.15]
135227017: digestive cysteine proteinase 2-like [K01365; EC 3.4.22.15]
135227018: digestive cysteine proteinase 2-like [K01365; EC 3.4.22.15]
135217208: legumain-like [K01369; EC 3.4.22.34]
135217209: legumain-like [K01369; EC 3.4.22.34]
135217338: legumain-like [K01369; EC 3.4.22.34]
135221709: legumain-like [K01369; EC 3.4.22.34]
135198368: legumain-like [K01369; EC 3.4.22.34]
135198369: legumain-like [K01369; EC 3.4.22.34]
135213631: beta-galactosidase-like [K12309; EC 3.2.1.23]
135219328: beta-galactosidase-like [K12309; EC 3.2.1.23]
135205342: beta-galactosidase-like [K12309; EC 3.2.1.23]
135215170: lysosomal alpha-glucosidase-like [K12316; EC 3.2.1.20]
135216042: lysosomal alpha-glucosidase-like isoform X1 [K12316; EC 3.2.1.20]
135199954: lysosomal acid glucosylceramidase-like [K01201; EC 3.2.1.45]
135205394: putative glucosylceramidase 3 [K01201; EC 3.2.1.45]
135205395: putative glucosylceramidase 3 [K01201; EC 3.2.1.45]
135210019: lysosomal acid glucosylceramidase-like [K01201; EC 3.2.1.45]
135225862: lysosomal acid glucosylceramidase-like isoform X1 [K01201; EC 3.2.1.45]
135226190: lysosomal acid glucosylceramidase-like [K01201; EC 3.2.1.45]
135224641: alpha-L-iduronidase-like isoform X1 [K01217; EC 3.2.1.76]
135219552: alpha-N-acetylgalactosaminidase-like [K01204; EC 3.2.1.49]
135208396: alpha-N-acetylgalactosaminidase-like isoform X1 [K01204; EC 3.2.1.49]
135225671: alpha-N-acetylgalactosaminidase-like [K01204; EC 3.2.1.49]
135212602: alpha-N-acetylgalactosaminidase-like isoform X1 [K01204; EC 3.2.1.49]
135217328: alpha-N-acetylglucosaminidase-like isoform X1 [K01205; EC 3.2.1.50]
Naglu (135206310): alpha-N-acetylglucosaminidase-like [K01205; EC 3.2.1.50]
135213624: beta-glucuronidase-like [K01195; EC 3.2.1.31]
135203770: beta-glucuronidase-like isoform X1 [K01195; EC 3.2.1.31]
135215264: alpha-L-fucosidase-like [K01206; EC 3.2.1.51]
135215265: alpha-L-fucosidase-like [K01206; EC 3.2.1.51]
135206983: alpha-L-fucosidase-like [K01206; EC 3.2.1.51]
135206984: alpha-L-fucosidase-like [K01206; EC 3.2.1.51]
135220795: alpha-L-fucosidase-like isoform X1 [K01206; EC 3.2.1.51]
135221043: plasma alpha-L-fucosidase-like [K01206; EC 3.2.1.51]
135221044: alpha-L-fucosidase-like [K01206; EC 3.2.1.51]
135221329: alpha-L-fucosidase-like [K01206; EC 3.2.1.51]
135198165: alpha-L-fucosidase-like isoform X1 [K01206; EC 3.2.1.51]
135213563: beta-hexosaminidase subunit alpha-like isoform X1 [K12373; EC 3.2.1.52]
135213649: beta-hexosaminidase subunit alpha-like [K12373; EC 3.2.1.52]
135205607: beta-hexosaminidase subunit alpha-like [K12373; EC 3.2.1.52]
135220831: beta-hexosaminidase subunit alpha-like [K12373; EC 3.2.1.52]
135222038: chitooligosaccharidolytic beta-N-acetylglucosaminidase-like [K12373; EC 3.2.1.52]
135222039: LOW QUALITY PROTEIN: chitooligosaccharidolytic beta-N-acetylglucosaminidase-like [K12373; EC 3.2.1.52]
135208035: chitooligosaccharidolytic beta-N-acetylglucosaminidase-like [K12373; EC 3.2.1.52]
135208038: chitooligosaccharidolytic beta-N-acetylglucosaminidase-like [K12373; EC 3.2.1.52]
135210206: beta-hexosaminidase subunit alpha-like isoform X1 [K12373; EC 3.2.1.52]
135212715: chitooligosaccharidolytic beta-N-acetylglucosaminidase-like [K12373; EC 3.2.1.52]
135212716: chitooligosaccharidolytic beta-N-acetylglucosaminidase-like [K12373; EC 3.2.1.52]
135201402: beta-mannosidase-like isoform X1 [K01192; EC 3.2.1.25]
135201634: beta-mannosidase-like isoform X1 [K01192; EC 3.2.1.25]
LManII (135206701): lysosomal alpha-mannosidase-like isoform X1 [K12311; EC 3.2.1.24]
135216298: hyaluronidase B-like [K01197; EC 3.2.1.35]
135216754: hyaluronidase-like [K01197; EC 3.2.1.35]
135226437: hyaluronidase-like [K01197; EC 3.2.1.35]
135216013: arylsulfatase A-like [K01134; EC 3.1.6.8]
135198658: arylsulfatase B-like [K01135; EC 3.1.6.12]
135218549: LOW QUALITY PROTEIN: arylsulfatase B-like [K01135; EC 3.1.6.12]
135220698: arylsulfatase B-like isoform X1 [K01135; EC 3.1.6.12]
135210195: arylsulfatase B-like [K01135; EC 3.1.6.12]
135210196: arylsulfatase B-like [K01135; EC 3.1.6.12]
135210197: arylsulfatase B-like isoform X1 [K01135; EC 3.1.6.12]
135210385: arylsulfatase B-like [K01135; EC 3.1.6.12]
135210535: arylsulfatase B-like [K01135; EC 3.1.6.12]
135227089: arylsulfatase B-like [K01135; EC 3.1.6.12]
135227090: arylsulfatase B-like [K01135; EC 3.1.6.12]
135214409: N-acetylgalactosamine-6-sulfatase-like [K01132; EC 3.1.6.4]
135197825: N-acetylglucosamine-6-sulfatase-like [K01137; EC 3.1.6.14]
Ids (135200760): LOW QUALITY PROTEIN: iduronate 2-sulfatase-like [K01136; EC 3.1.6.13]
Sgsh (135199270): LOW QUALITY PROTEIN: N-sulphoglucosamine sulphohydrolase-like [K01565; EC 3.10.1.1]
135218763: LOW QUALITY PROTEIN: gastric triacylglycerol lipase-like [K01052; EC 3.1.1.13]
135218787: gastric triacylglycerol lipase-like [K01052; EC 3.1.1.13]
135206658: gastric triacylglycerol lipase-like isoform X1 [K01052; EC 3.1.1.13]
135223608: lipase 3-like [K01052; EC 3.1.1.13]
135224586: phospholipase A2 group XV-like [K06129; EC 3.1.1.5]
135224695: phospholipase A2 group XV-like [K06129; EC 3.1.1.5]
135224696: phospholipase A2 group XV-like [K06129; EC 3.1.1.5]
DNaseII (135227056): LOW QUALITY PROTEIN: deoxyribonuclease-2-alpha-like [K01158; EC 3.1.22.1]
135195013: prostatic acid phosphatase-like isoform X1 [K14410; EC 3.1.3.2]
135213205: sphingomyelin phosphodiesterase-like isoform X1 [K12350; EC 3.1.4.12]
135214831: sphingomyelin phosphodiesterase-like isoform X1 [K12350; EC 3.1.4.12]
135206829: sphingomyelin phosphodiesterase-like [K12350; EC 3.1.4.12]
135206923: sphingomyelin phosphodiesterase-like [K12350; EC 3.1.4.12]
135210767: sphingomyelin phosphodiesterase-like isoform X1 [K12350; EC 3.1.4.12]
135210821: sphingomyelin phosphodiesterase-like isoform X1 [K12350; EC 3.1.4.12]
135197181: sphingomyelin phosphodiesterase-like [K12350; EC 3.1.4.12]
135211570: sphingomyelin phosphodiesterase-like [K12350; EC 3.1.4.12]
135227001: acid ceramidase-like [K12348; EC 3.5.1.23]
135221647: N(4)-(Beta-N-acetylglucosaminyl)-L-asparaginase- like isoform X1 [K01444; EC 3.5.1.26]
Sap-r (135198616): LOW QUALITY PROTEIN: prosaposin-like [K12382]
135212141: ganglioside GM2 activator-like [K12383]
Ppt1 (135205793): palmitoyl-protein thioesterase 1-like [K01074; EC 3.1.2.22]
135224185: palmitoyl-protein thioesterase 1-like [K01074; EC 3.1.2.22]
Ppt2 (135196348): lysosomal thioesterase PPT2-A-like [K01074; EC 3.1.2.22]
135225668: palmitoyl-protein thioesterase 1-like [K01074; EC 3.1.2.22]
135224297: lysosome-associated membrane glycoprotein 1-like [K06528]
135224298: salivary glue protein Sgs-3-like isoform X1 [K06528]
135213197: CD63 antigen-like [K06497]
135205474: tetraspanin-4-like [K06497]
135210293: CD63 antigen-like [K06497]
135198515: leukocyte surface antigen CD53-like [K06497]
135198517: CD63 antigen-like [K06497]
135215154: lysosome membrane protein 2-like isoform X1 [K12384]
135223759: lysosome membrane protein 2-like [K12384]
135199518: LOW QUALITY PROTEIN: NPC intracellular cholesterol transporter 1-like [K12385]
135214393: NPC intracellular cholesterol transporter 1-like [K12385]
135215576: NPC1-like intracellular cholesterol transporter 1 [K12385]
135216320: patched domain-containing protein 3-like isoform X1 [K12385]
135216367: LOW QUALITY PROTEIN: patched domain-containing protein 3-like [K12385]
135216843: protein patched homolog 1-like [K12385]
135216847: NPC intracellular cholesterol transporter 1 homolog 1b-like [K12385]
135217282: NPC intracellular cholesterol transporter 1-like isoform X1 [K12385]
135208356: patched domain-containing protein 3-like [K12385]
135208791: patched domain-containing protein 3-like [K12385]
135212927: NPC intracellular cholesterol transporter 1-like [K12385]
135221970: NPC intracellular cholesterol transporter 2-like [K13443]
135221982: uncharacterized protein LOC135221982 isoform X1 [K13443]
135208722: uncharacterized protein LOC135208722 [K13443]
135224454: NPC intracellular cholesterol transporter 2 homolog a-like [K13443]
135196099: NPC intracellular cholesterol transporter 2-like [K13443]
135196457: NPC intracellular cholesterol transporter 2-like [K13443]
135210988: NPC intracellular cholesterol transporter 2-like [K13443]
135211662: NPC intracellular cholesterol transporter 2-like [K13443]
135211663: NPC intracellular cholesterol transporter 2-like [K13443]
135218651: cystinosin homolog isoform X1 [K12386]
135205699: cystinosin homolog isoform X1 [K12386]
135213160: putative inorganic phosphate cotransporter [K12301]
135215341: sialin-like isoform X1 [K12301]
135201951: putative inorganic phosphate cotransporter [K12301]
135202014: putative inorganic phosphate cotransporter [K12301]
135216682: putative inorganic phosphate cotransporter isoform X1 [K12301]
135216816: LOW QUALITY PROTEIN: putative inorganic phosphate cotransporter [K12301]
135202205: putative inorganic phosphate cotransporter isoform X1 [K12301]
135202244: putative inorganic phosphate cotransporter isoform X1 [K12301]
135202246: putative inorganic phosphate cotransporter isoform X1 [K12301]
135202257: putative inorganic phosphate cotransporter isoform X1 [K12301]
135202260: putative inorganic phosphate cotransporter isoform X1 [K12301]
135203055: sialin-like isoform X1 [K12301]
135203068: putative inorganic phosphate cotransporter isoform X1 [K12301]
135219146: putative inorganic phosphate cotransporter [K12301]
135219540: putative inorganic phosphate cotransporter [K12301]
135219541: putative inorganic phosphate cotransporter [K12301]
135219543: putative inorganic phosphate cotransporter [K12301]
135219974: sialin-like isoform X1 [K12301]
135208283: sialin-like [K12301]
135224400: sialin-like [K12301]
135211047: putative inorganic phosphate cotransporter [K12301]
135226963: sialin-like [K12301]
Mvl (135222805): natural resistance-associated macrophage protein 2-like isoform X1 [K21398]
135212552: uncharacterized protein LOC135212552 [K12387]
Cln3 (135224569): battenin-like isoform X1 [K12389]
135209622: major facilitator superfamily domain-containing protein 8-like isoform X1 [K12307]
135209637: major facilitator superfamily domain-containing protein 8-like [K12307]
135196422: major facilitator superfamily domain-containing protein 8-like isoform X1 [K12307]
Hgsnat (135214913): heparan-alpha-glucosaminide N-acetyltransferase-like [K10532; EC 2.3.1.78]
135215180: heparan-alpha-glucosaminide N-acetyltransferase-like [K10532; EC 2.3.1.78]
135208401: formylglycine-generating enzyme-like isoform X1 [K13444; EC 1.8.3.7]
Gnptab (135220496): N-acetylglucosamine-1-phosphotransferase subunits alpha/beta-like [K08239; EC 2.7.8.17]
135212811: N-acetylglucosamine-1-phosphotransferase subunit gamma-like [K10087]
Lerp (135213990): cation-independent mannose-6-phosphate receptor-like isoform X1 [K06564]
135217514: cation-dependent mannose-6-phosphate receptor-like [K10089]
Chc (135221913): clathrin heavy chain 1-like [K04646]
AP-1gamma (135225613): AP-1 complex subunit gamma-1-like isoform X1 [K12391]
AP-1-2beta (135224482): AP-1 complex subunit beta-1-like [K12392]
AP-1mu (135214894): AP-1 complex subunit mu-1-like isoform X1 [K12393]
AP-1sigma (135197888): AP-1 complex subunit sigma-2-like isoform X1 [K12394]
garnet (135209623): LOW QUALITY PROTEIN: AP-3 complex subunit delta-1-like [K12396]
rb (135218244): AP-3 complex subunit beta-2-like isoform X1 [K12397]
carmine (135199213): AP-3 complex subunit mu-1-like [K12398]
or (135221004): AP-3 complex subunit sigma-1-like isoform X1 [K12399]
135197682: AP-4 complex subunit epsilon-1-like [K12400]
135196245: AP-4 complex subunit beta-1-like isoform X1 [K12401]
135205287: AP-4 complex subunit mu-1-like [K12402]
135201453: AP-4 complex subunit sigma-1-like isoform X1 [K12403]
Gga (135210810): ADP-ribosylation factor-binding protein GGA3-like [K12404]
